Chromatin organisation > post-translational histone modification > histone acetylation > NuA4 histone acetyltransferase complex > assembly platform
Quercus lobata, MapMan bin assignment (PLAZA 5.0)

Identifier: 12.3.1.1.2
Parent bin: Chromatin organisation > post-translational histone modification > histone acetylation > NuA4 histone acetyltransferase complex
Child terms with annotated genes: Chromatin organisation > post-translational histone modification > histone acetylation > NuA4 histone acetyltransferase complex > assembly platform > platform component EAF1 (1); Chromatin organisation > post-translational histone modification > histone acetylation > NuA4 histone acetyltransferase complex > assembly platform > assembly platform component TRA1 (1)

Chromatin organisation > post-translational histone modification > histone acetylation > NuA4 histone acetyltransferase complex > assembly platform > platform component EAF1 (1):
LOC115959977

Chromatin organisation > post-translational histone modification > histone acetylation > NuA4 histone acetyltransferase complex > assembly platform > assembly platform component TRA1 (1):
- QL06p032741
